A KEGG organism pathway
Organism: Parasphingopyxis sp. CP4 (Prokaryotes > Bacteria > Alphaproteobacteria > Parasphingopyxis)
Derived from the reference map by orthology, which does not show that the pathway is active here.

Reaction sequence 1 (genes listed for only part of it):
(1) D-Glyceraldehyde 3-phosphate + Pyruvate <=> 1-Deoxy-D-xylulose 5-phosphate. Pyruvate + D-Glyceraldehyde 3-phosphate <=> 1-Deoxy-D-xylulose 5-phosphate + CO2 (R05636, EC 2.2.1.7). Catalysed by 1-deoxy-D-xylulose-5-phosphate synthase: HFP51_01650.
(2) 1-Deoxy-D-xylulose 5-phosphate => 2-C-Methyl-D-erythritol 4-phosphate. 2-C-Methyl-D-erythritol 4-phosphate + NADP+ <=> 1-Deoxy-D-xylulose 5-phosphate + NADPH + H+ (R05688, EC 1.1.1.267). Catalysed by 1-deoxy-D-xylulose-5-phosphate reductoisomerase: HFP51_04340.
(3) 2-C-Methyl-D-erythritol 4-phosphate => 4-(Cytidine 5'-diphospho)-2-C-methyl-D-erythritol. 2-C-Methyl-D-erythritol 4-phosphate + CTP <=> 4-(Cytidine 5'-diphospho)-2-C-methyl-D-erythritol + Diphosphate (R05633, EC 2.7.7.60). Catalysed by 2-C-methyl-D-erythritol 4-phosphate cytidylyltransferase / 2-C-methyl-D-erythritol 2,4-cyclodiphosphate synthase: HFP51_04480.
(4) 4-(Cytidine 5'-diphospho)-2-C-methyl-D-erythritol => 2-Phospho-4-(cytidine 5'-diphospho)-2-C-methyl-D-erythritol. 4-(Cytidine 5'-diphospho)-2-C-methyl-D-erythritol + ATP <=> 2-Phospho-4-(cytidine 5'-diphospho)-2-C-methyl-D-erythritol + ADP (R05634, EC 2.7.1.148). Catalysed by 4-diphosphocytidyl-2-C-methyl-D-erythritol kinase: HFP51_05280.
(5) 2-Phospho-4-(cytidine 5'-diphospho)-2-C-methyl-D-erythritol => 2-C-Methyl-D-erythritol 2,4-cyclodiphosphate. 2-Phospho-4-(cytidine 5'-diphospho)-2-C-methyl-D-erythritol <=> 2-C-Methyl-D-erythritol 2,4-cyclodiphosphate + CMP (R05637, EC 4.6.1.12). Catalysed by 2-C-methyl-D-erythritol 4-phosphate cytidylyltransferase / 2-C-methyl-D-erythritol 2,4-cyclodiphosphate synthase: HFP51_04480.
(6) 2-C-Methyl-D-erythritol 2,4-cyclodiphosphate => 1-Hydroxy-2-methyl-2-butenyl 4-diphosphate. 2-C-Methyl-D-erythritol 2,4-cyclodiphosphate + 2 Reduced ferredoxin <=> 1-Hydroxy-2-methyl-2-butenyl 4-diphosphate + H2O + 2 Oxidized ferredoxin (R08689, EC 1.17.7.1). Catalysed by (E)-4-hydroxy-3-methylbut-2-enyl-diphosphate synthase: ispG (HFP51_10270). Alternatively: 1-Hydroxy-2-methyl-2-butenyl 4-diphosphate + H2O + Oxidized flavodoxin <=> 2-C-Methyl-D-erythritol 2,4-cyclodiphosphate + Reduced flavodoxin (R10859, EC 1.17.7.3). Catalysed by (E)-4-hydroxy-3-methylbut-2-enyl-diphosphate synthase: ispG.
(7) 1-Hydroxy-2-methyl-2-butenyl 4-diphosphate => Isopentenyl diphosphate. 1-Hydroxy-2-methyl-2-butenyl 4-diphosphate + 2 Reduced ferredoxin + 2 H+ <=> Isopentenyl diphosphate + 2 Oxidized ferredoxin + H2O (R05884, EC 1.17.7.4). Catalysed by 4-hydroxy-3-methylbut-2-en-1-yl diphosphate reductase: ispH (HFP51_06065).
(8) Isopentenyl diphosphate <=> Dimethylallyl diphosphate. Reaction R01123. No gene is listed for this step.

Reaction sequence 2 (genes listed for only part of it):
(1) Dimethylallyl diphosphate + Isopentenyl diphosphate => Geranyl diphosphate. Dimethylallyl diphosphate + Isopentenyl diphosphate <=> Diphosphate + Geranyl diphosphate (R01658, EC 2.5.1.1). Catalysed by farnesyl diphosphate synthase: HFP51_02130.
(2) Geranyl diphosphate + Isopentenyl diphosphate => trans,trans-Farnesyl diphosphate. Geranyl diphosphate + Isopentenyl diphosphate <=> Diphosphate + trans,trans-Farnesyl diphosphate (R02003, EC 2.5.1.10). Catalysed by farnesyl diphosphate synthase: HFP51_02130.
(3) trans,trans-Farnesyl diphosphate + Isopentenyl diphosphate => Geranylgeranyl diphosphate. Reaction R02061. No gene is listed for this step.

Further reactions:
- Acetyl-CoA <=> Acetoacetyl-CoA. 2 Acetyl-CoA <=> CoA + Acetoacetyl-CoA (R00238, EC 2.3.1.16, 2.3.1.9). Catalysed by acetyl-CoA C-acetyltransferase: HFP51_01400, HFP51_02200, HFP51_06610, HFP51_07390, HFP51_07465, HFP51_13505, HFP51_13835.
- 1-Hydroxy-2-methyl-2-butenyl 4-diphosphate => Dimethylallyl diphosphate. Dimethylallyl diphosphate + 2 Oxidized ferredoxin + H2O <=> 1-Hydroxy-2-methyl-2-butenyl 4-diphosphate + 2 Reduced ferredoxin + 2 H+ (R08210, EC 1.17.7.4). Catalysed by 4-hydroxy-3-methylbut-2-en-1-yl diphosphate reductase: ispH.
- trans,trans-Farnesyl diphosphate => di-trans,poly-cis-Undecaprenyl diphosphate. trans,trans-Farnesyl diphosphate + 8 Isopentenyl diphosphate <=> di-trans,poly-cis-Undecaprenyl diphosphate + 8 Diphosphate (R06447, EC 2.5.1.31). Catalysed by undecaprenyl diphosphate synthase: uppS (HFP51_04330).
- trans,trans-Farnesyl diphosphate => all-trans-Octaprenyl diphosphate. trans,trans-Farnesyl diphosphate + 5 Isopentenyl diphosphate <=> all-trans-Octaprenyl diphosphate + 5 Diphosphate (R09248, EC 2.5.1.90). Catalysed by octaprenyl-diphosphate synthase: HFP51_12260.

Compounds on the reference map, across all species:
Pyruvate; Acetyl-CoA; D-Glyceraldehyde 3-phosphate; Isopentenyl diphosphate; Dimethylallyl diphosphate; Acetoacetyl-CoA; Geranyl diphosphate; Geranylgeranyl diphosphate; (S)-3-Hydroxy-3-methylglutaryl-CoA; (R)-Mevalonate; trans,trans-Farnesyl diphosphate; (R)-5-Phosphomevalonate; (2E,6E)-Farnesol; (R)-5-Diphosphomevalonate; all-trans-Hexaprenyl diphosphate; cis-1,4-Polyisoprene; 2-trans,6-trans-Farnesal; all-trans-Nonaprenyl diphosphate; all-trans-Octaprenyl diphosphate; all-trans-Heptaprenyl diphosphate; all-trans-Pentaprenyl diphosphate; Protein C-terminal S-farnesyl-L-cysteine; di-trans,poly-cis-Undecaprenyl diphosphate; Protein C-terminal S-farnesyl-L-cysteine methyl ester; Phytyl diphosphate; ditrans,polycis-Polyprenyl diphosphate; Polyprenol; 2-C-Methyl-D-erythritol 4-phosphate; 4-(Cytidine 5'-diphospho)-2-C-methyl-D-erythritol; 2-Phospho-4-(cytidine 5'-diphospho)-2-C-methyl-D-erythritol; 1-Deoxy-D-xylulose 5-phosphate; 2-C-Methyl-D-erythritol 2,4-cyclodiphosphate; 1-Hydroxy-2-methyl-2-butenyl 4-diphosphate; Isoprene; 2-cis,6-trans-Farnesyl diphosphate; all-trans-Decaprenyl diphosphate; trans,octacis-Decaprenyl diphosphate; Farnesylcysteine; 2-cis,6-cis-Farnesyl diphosphate; tritrans,heptacis-Undecaprenyl diphosphate; trans,polycis-Polyprenyl diphosphate; S-Farnesyl protein; trans,trans-Farnesyl phosphate; Isopentenyl phosphate; (R)-Mevalonate 3-phosphate; (R)-Mevalonate 3,5-bisphosphate; trans-Anhydromevalonate 5-phosphate

Name of this pathway: Terpenoid backbone biosynthesis - Parasphingopyxis sp. CP4
KEGG pathway parp00900
Class: Metabolism > Metabolism of terpenoids and polyketides

Terpenoids, also known as isoprenoids, are a large class of natural products consisting of isoprene (C5) units. There are two biosynthetic pathways, the mevalonate pathway and the non-mevalonate pathway or the MEP/DOXP pathway, for the terpenoid building blocks: isopentenyl diphosphate (IPP) and dimethylallyl diphosphate (DMAPP). The action of prenyltransferases then generates higher-order building blocks: geranyl diphosphate (GPP), farsenyl diphosphate (FPP), and geranylgeranyl diphosphate (GGPP), which are the precursors of monoterpenoids (C10), sesquiterpenoids (C15), and diterpenoids (C20), respectively. Condensation of these building blocks gives rise to the precursors of sterols (C30) and carotenoids (C40). The MEP/DOXP pathway is absent in higher animals and fungi, but in green plants the MEP/DOXP and mevalonate pathways co-exist in separate cellular compartments. The MEP/DOXP pathway, operating in the plastids, is responsible for the formation of essential oil monoterpenes and linalyl acetate, some sesquiterpenes, diterpenes, and carotenoids and phytol. The mevalonate pathway, operating in the cytosol, gives rise to triterpenes, sterols, and most sesquiterpenes.

Related pathways:
- Glycolysis / Gluconeogenesis; Ubiquinone and other terpenoid-quinone biosynthesis; Cysteine and methionine metabolism; Carotenoid biosynthesis
